Synthesis of UDP-N-acetyl-glucosamine

Organism: Caenorhabditis elegans
Source: Reactome R-CEL-446210; GO: UDP-N-acetylglucosamine biosynthetic process (GO:0006048)

Inferred computationally, by protein orthology, from the curated human pathway; names of forms and residue numbers follow that pathway's proteins.

Parent pathway: Synthesis of substrates in N-glycan biosythesis

Steps in order:

Step 1. NAGK dimer phosphorylates GlcNAc, GlcNGc to GlcNAc-6-P, GlcNGc-6-P
Equation: ATP + GlcNAc, GlcNGc -> 2 H+ + ADP + GlcNAc-6-P, GlcNGc-6-P
Compartment: cytosol
Catalyst: NAGK dimer, N-acetylglucosamine kinase activity (EC 2.7.1.59)
Where:
  GlcNAc, GlcNGc = any of GlcNAc, GlcNGc
  GlcNAc = aldehydo-N-acetyl-D-glucosamine
  GlcNGc = N-glycoloyl-D-glucosamine
  GlcNAc-6-P, GlcNGc-6-P = any of GlcNGc-6-P, AcGlcN6P
  GlcNGc-6-P = N-glycoloyl-D-glucosamine 6-phosphate
  AcGlcN6P = N-acetyl-D-glucosamine 6-phosphate(2-)
  NAGK dimer = complex of 2 NAGK (W06B4.2)
References, PMID: 21073341, 10824116, 17010375
Next: step 2

Step 2. AMDHD2 hydrolyses GlcNGc-6-P to GlcN6P and CCA
Equation: GlcNGc-6-P + H2O -> GlcN6P + CCA
Compartment: cytosol
Catalyst: AMDHD2 (F59B2.3), N-acetylglucosamine-6-phosphate deacetylase activity (EC 3.5.1.25)
Where:
  GlcN6P = alpha-D-glucosamine 6-phosphate(1-)
  CCA = cholate
References, PMID: 22692205, 21073341
Next: step 4
Leads on, in another pathway, to: GNPDA1,2 hexamers deaminate GlcN6P to Fru(6)P (in Glycolysis)

Step 3. GFPT1,2 transfer an amino group from L-Gln to F6P to form GlcN6P
Equation: L-Gln + Fru(6)P -> GlcN6P + L-Glu
Compartment: cytosol
Catalyst: GFPT1,2, L-glutamine:D-fructose-6-phosphate transaminase (isomerizing) activity (EC 2.6.1.16)
Where:
  L-Gln = L-glutamine zwitterion
  Fru(6)P = beta-D-fructofuranose 6-phosphate(2-)
  L-Glu = L-glutamate(1-)
  GFPT1,2 = any of Homologues of GFPT1, gfat-1
  Homologues of GFPT1 = any of gfat-1, gfat-2
References, PMID: 10198162, 21310273, 1460020
Follows, from another pathway: GPI dimer isomerizes G6P (in Glycolysis)
Next: step 4
Leads on, in another pathway, to: GNPDA1,2 hexamers deaminate GlcN6P to Fru(6)P (in Glycolysis)

Step 4. Acetylation of glucosamine 6-phosphate to GlcNAc6P
Equation: GlcN6P + Ac-CoA -> H+ + CoA-SH + AcGlcN6P
Compartment: cytosol
Catalyst: 2xGNPNAT1, glucosamine 6-phosphate N-acetyltransferase activity (EC 2.3.1.4)
Where:
  Ac-CoA = acetyl-CoA(4-)
  CoA-SH = coenzyme A(4-)
  2xGNPNAT1 = complex of 2 Homologues of GNPNAT1
  Homologues of GNPNAT1 = any of gna-2, GNPNAT1 (gna-1)
References, PMID: 18675810
Next: step 5

Step 5. Isomerization of GlcNAc6P to GlcNAc1P
Equation: AcGlcN6P -> AcGlcN1P
Compartment: cytosol
Catalyst: PGM3 (pgm-3), phosphoacetylglucosamine mutase activity (EC 5.4.2.3)
Where:
  AcGlcN1P = N-acetyl-alpha-D-glucosamine 1-phosphate(2-)
References, PMID: 12174217
Next: step 6

Step 6. GlcNAc1P is dephosphorylated to UDP-N-acetyl-glucosamine
Equation: H+ + AcGlcN1P + UTP -> PPi + UDP-GlcNAc
Compartment: cytosol
Catalyst: 2xUAP1, UDP-N-acetylglucosamine diphosphorylase activity (EC 2.7.7.23)
Where:
  UDP-GlcNAc = UDP-N-acetyl-alpha-D-glucosamine(2-)
  2xUAP1 = complex of 2 UAP1 (C36A4.4)
References, PMID: 11707391
Leads on, in another pathway, to: Addition of N-acetyl-D-glucosamine to Dolichyl phosphate (in Biosynthesis of the N-glycan precursor (dolichol lipid-linked oligosaccharide, LLO) and transfer to a nascent protein)

Participating genes (8): C36A4.4, F59B2.3, W06B4.2, gfat-1, gfat-2, gna-1, gna-2, pgm-3